Receptor: LINGO2
Organism: Callithrix jacchus

Ligands in cell-cell communication lists:
TFF3: listed by ConnectomeDB2025; inferred from the human pair; PMID 31562318